A KEGG organism pathway
Organism: Loigolactobacillus coryniformis subsp. torquens (Prokaryotes > Bacteria > Bacilli > Loigolactobacillus)
Projected from a reference pathway through KEGG orthologs, so not all of it need apply to this organism.

Reactions
Acetoacetyl-CoA + Acetyl-CoA => (S)-3-Hydroxy-3-methylglutaryl-CoA. (S)-3-Hydroxy-3-methylglutaryl-CoA + CoA <=> Acetyl-CoA + H2O + Acetoacetyl-CoA (R01978, EC 2.3.3.10). Catalysed by hydroxymethylglutaryl-CoA synthase: LC20004_06935.
Succinate semialdehyde => Succinate. Succinate semialdehyde + NAD+ + H2O <=> Succinate + NADH + H+ (R00713, EC 1.2.1.16). Catalysed by succinate-semialdehyde dehydrogenase / glutarate-semialdehyde dehydrogenase: LC20004_00635, LC20004_05950.
Succinate semialdehyde => Succinate. Succinate semialdehyde + NADP+ + H2O <=> Succinate + NADPH + H+ (R00714, EC 1.2.1.16, 1.2.1.79). Catalysed by succinate-semialdehyde dehydrogenase / glutarate-semialdehyde dehydrogenase: LC20004_00635, LC20004_05950.
Pyruvate => Acetyl-CoA. Acetyl-CoA + Formate <=> CoA + Pyruvate (R00212, EC 2.3.1.54). Catalysed by formate C-acetyltransferase: LC20004_07860.
Pyruvate => (S)-2-Acetolactate. (S)-2-Acetolactate + CO2 <=> 2 Pyruvate (R00226, EC 2.2.1.6). Catalysed by acetolactate synthase I/II/III large subunit: LC20004_10475, LC20004_13570; acetolactate synthase I/III small subunit: LC20004_13565.
(S)-2-Acetolactate => (R)-Acetoin. (S)-2-Acetolactate <=> (R)-Acetoin + CO2 (R02948, EC 4.1.1.5). Catalysed by acetolactate decarboxylase: LC20004_10470.
(R)-Acetoin <=> (R,R)-Butane-2,3-diol. (R,R)-Butane-2,3-diol + NAD+ <=> (R)-Acetoin + NADH + H+ (R02946, EC 1.1.1.4). Catalysed by meso-butanediol dehydrogenase / (S,S)-butanediol dehydrogenase / diacetyl reductase: LC20004_01780.
Diacetyl => (R)-Acetoin. (R)-Acetoin + NAD+ <=> Diacetyl + NADH + H+ (R02855, EC 1.1.1.303). Catalysed by meso-butanediol dehydrogenase / (S,S)-butanediol dehydrogenase / diacetyl reductase: LC20004_01780.
Diacetyl => (S)-Acetoin. Diacetyl + NADH + H+ <=> (S)-Acetoin + NAD+ (R09078, EC 1.1.1.304). Catalysed by meso-butanediol dehydrogenase / (S,S)-butanediol dehydrogenase / diacetyl reductase: LC20004_01780.
(S)-Acetoin <=> (S,S)-Butane-2,3-diol. (S,S)-Butane-2,3-diol + NAD+ <=> (S)-Acetoin + NADH + H+ (R03707, EC 1.1.1.76). Catalysed by meso-butanediol dehydrogenase / (S,S)-butanediol dehydrogenase / diacetyl reductase: LC20004_01780.
Pyruvate => Acetyl-CoA. 2 Reduced ferredoxin + Acetyl-CoA + CO2 + 2 H+ <=> 2 Oxidized ferredoxin + Pyruvate + CoA (R01196, EC 1.2.7.1). Catalysed by pyruvate-ferredoxin/flavodoxin oxidoreductase: LC20004_04395.
Butanal => Butanoyl-CoA. Butanal + CoA + NAD+ <=> Butanoyl-CoA + NADH + H+ (R01172, EC 1.2.1.10). Catalysed by acetaldehyde dehydrogenase / alcohol dehydrogenase: LC20004_10080.
Glutaconyl-1-CoA => Crotonoyl-CoA. Glutaconyl-1-CoA <=> Crotonoyl-CoA + CO2 (R03028, EC 1.3.8.6, 7.2.4.5). Catalysed by carboxybiotin decarboxylase: LC20004_02495; glutaconyl-CoA/methylmalonyl-CoA decarboxylase subunit gamma: LC20004_02500.
meso-2,3-Butanediol <=> (R)-Acetoin. meso-2,3-Butanediol + NAD+ <=> (R)-Acetoin + NADH + H+ (R10505, EC 1.1.1.-). Catalysed by meso-butanediol dehydrogenase / (S,S)-butanediol dehydrogenase / diacetyl reductase: LC20004_01780.

Compounds on the reference map, across all species
Pyruvate; Acetyl-CoA; L-Glutamate; 2-Oxoglutarate; Succinate; Succinyl-CoA; Fumarate; Methanol; Butanoyl-CoA; Acetoacetate; Acetone; Succinate semialdehyde; Butanoic acid; Acetoacetyl-CoA; 4-Aminobutanoate; (S)-3-Hydroxy-3-methylglutaryl-CoA; (R)-Malate; Diacetyl; (R)-Acetoin; Crotonoyl-CoA; 4-Hydroxybutanoic acid; (R)-3-Hydroxybutanoate; (S)-3-Hydroxybutanoyl-CoA; Maleic acid; Butanal; (S)-Acetoin; Propan-2-ol; Vinylacetyl-CoA; Glutaconyl-1-CoA; Butanoylphosphate; 2-Hydroxyglutarate; (R,R)-Butane-2,3-diol; (S,S)-Butane-2,3-diol; 2-Hydroxyglutaryl-CoA; (R)-3-Hydroxybutanoyl-CoA; (R)-3-((R)-3-Hydroxybutanoyloxy)butanoate; (S)-2-Acetolactate; 1-Butanol; Poly-beta-hydroxybutyrate; 3-Butynoate; 3-Butyn-1-al; 3-Butyn-1-ol; 4-Hydroxybutyryl-CoA; Methyl acetate; meso-2,3-Butanediol; Propane; Butane

The pathway described above: Butanoate metabolism - Loigolactobacillus coryniformis subsp. torquens
KEGG pathway lcy00650
Class: Metabolism > Carbohydrate metabolism

Related pathways
Glycolysis / Gluconeogenesis; Citrate cycle (TCA cycle); Alanine, aspartate and glutamate metabolism; Arginine and proline metabolism; Pyruvate metabolism; Vitamin B6 metabolism
